One subsystem of EMBL GEMs Endozoicomonas numazuensis DSM 25634, a genome-scale metabolic model of Endozoicomonas numazuensis DSM 25634: 5 reactions and 3 genes.
The model file names no subsystems; reactions are grouped by the subsystem or pathway that their identifiers have in BiGG, VMH, KEGG or MetaCyc, so a group may be only a fragment of its pathway.

1. 3-hydroxyacyl-CoA dehydratase (3-hydroxyisobutyryl-CoA) (mitochondria), EC 4.2.1.17
   H2O + 2-Methylprop-2-enoyl-CoA -> (S)-3-Hydroxyisobutyryl-CoA  (cytosol)

2. 2 Methylprop 2 enoyl CoA  2 Methylbut 2 enoyl CoA, EC 4.2.1.17
   H2O + Trans-2-Methylbut-2-enoyl-CoA <-> (S)-3-Hydroxy-2-methylbutyryl-CoA  (cytosol)
   Genes: WP_034835784.1 or WP_034842614.1

3. 3 hydroxyacyl CoA dehydrogenase  2 Methylacetoacetyl CoA, EC 1.1.1.35
   NAD+ + (S)-3-Hydroxy-2-methylbutyryl-CoA <-> H+ + NADH + 2-Methyl-3-acetoacetyl-CoA  (cytosol)

4. 2-Methylacetyl-CoA thiolase, EC 2.3.1.9
   CoA + 2-Methyl-3-acetoacetyl-CoA -> Acetyl-CoA + Propanoyl-CoA  (cytosol)
   Genes: WP_034833755.1

5. 2-oxoisovalerate dehydrogenase (acylating; 3-methyl-2-oxopentanoate), EC 1.2.1.25
   (S)-3-Methyl-2-oxopentanoate + CoA + NAD+ -> CO2 + NADH + 2-Methylbutanoyl-CoA  (cytosol)

Genes: WP_034835784.1, WP_034842614.1, WP_034833755.1

Subsystem: Valine, leucine and isoleucine degradation